Pyruvate fermentation in Paenibacillus anaericanus

Class: Fermentation. Proteins placed by automatic annotation (unreviewed entries).

Sub-pathway: formate from pyruvate
Step 1 of 1: formate C-acetyltransferase (EC 2.3.1.54). Genes: pflB (EJP82_05305, A0A3S1DY41)
  formate + acetyl-CoA = pyruvate + CoA [RHEA:11844]
